Organism: Spirodela polyrhiza
Source: MapMan bin assignment (PLAZA 5.0)

Genes assigned to this bin (5):
Spipo17G0023300, Spipo11G0048000, Spipo5G0048300, Spipo1G0078300, Spipo6G0067500

MapMan bin: RNA biosynthesis > transcriptional regulation > MYB  transcription factor superfamily > transcription factor (REVEILLE)
Identifier: 15.5.2.4
Parent bin: RNA biosynthesis > transcriptional regulation > MYB  transcription factor superfamily
